Vitamin B6 metabolism - Glutamicibacter mishrai
KEGG pathway gmi00750
Organism: Glutamicibacter mishrai (Prokaryotes > Bacteria > Actinomycetota > Glutamicibacter)
The steps and any description are KEGG's general ones. This genome's genes are matched to them by orthology.
Only part of this genome's gene assignments is listed here.
Class: Metabolism > Metabolism of cofactors and vitamins

Reactions:
2-Oxo-3-hydroxy-4-phosphobutanoate <=> O-Phospho-4-hydroxy-L-threonine. O-Phospho-4-hydroxy-L-threonine + 2-Oxoglutarate <=> 2-Oxo-3-hydroxy-4-phosphobutanoate + L-Glutamate (R05085, EC 2.6.1.52). Catalysed by phosphoserine aminotransferase: serC (NMP99_03475).
D-Ribose 5-phosphate + D-Glyceraldehyde 3-phosphate + L-Glutamine => Pyridoxal phosphate. D-Ribose 5-phosphate + D-Glyceraldehyde 3-phosphate + L-Glutamine <=> Pyridoxal phosphate + L-Glutamate + 3 H2O + Orthophosphate (R10089, EC 4.3.3.6). Catalysed by pyridoxal 5'-phosphate synthase pdxS subunit: pdxS (NMP99_09040); pyridoxal 5'-phosphate synthase pdxT subunit: pdxT (NMP99_09005).
O-Phospho-4-hydroxy-L-threonine => 4-Hydroxy-L-threonine. O-Phospho-4-hydroxy-L-threonine + H2O <=> 4-Hydroxy-L-threonine + Orthophosphate (R05086, EC 4.2.3.1). Catalysed by threonine synthase: thrC (NMP99_06650).
Pyridoxal => Pyridoxal phosphate. ATP + Pyridoxal <=> ADP + Pyridoxal phosphate (R00174, EC 2.7.1.35). Catalysed by pyridoxine kinase: thiD (NMP99_02055).
Pyridoxine => Pyridoxine phosphate. ATP + Pyridoxine <=> ADP + Pyridoxine phosphate (R01909, EC 2.7.1.35). Catalysed by pyridoxine kinase: thiD.
Pyridoxamine => Pyridoxamine phosphate. ATP + Pyridoxamine <=> ADP + Pyridoxamine phosphate (R02493, EC 2.7.1.35). Catalysed by pyridoxine kinase: thiD.

Modules complete in this genome:
Pyridoxal phosphate biosynthesis, R5P + glyceraldehyde-3P + glutamine => pyridoxal-P (M00916)
